Thiamine diphosphate biosynthesis in Coprobacter secundus subsp. similis

Class: Cofactor biosynthesis. Proteins placed by automatic annotation (unreviewed entries).

Sub-pathway: thiamine phosphate from 4-amino-2-methyl-5-diphosphomethylpyrimidine and 4-methyl-5-(2-phosphoethyl)-thiazole
Step 1 of 1: thiamine phosphate synthase (EC 2.5.1.3). Genes: thiE (Cop2CBH44_00140, A0A7G1HT15)
  2-(2-carboxy-4-methylthiazol-5-yl)ethyl phosphate + 4-amino-2-methyl-5-(diphosphooxymethyl)pyrimidine + 2 H(+) = thiamine phosphate + CO2 + diphosphate [RHEA:47848]
  4-methyl-5-(2-phosphooxyethyl)-thiazole + 4-amino-2-methyl-5-(diphosphooxymethyl)pyrimidine + H(+) = thiamine phosphate + diphosphate [RHEA:22328]
  2-[(2R,5Z)-2-carboxy-4-methylthiazol-5(2H)-ylidene]ethyl phosphate + 4-amino-2-methyl-5-(diphosphooxymethyl)pyrimidine + 2 H(+) = thiamine phosphate + CO2 + diphosphate [RHEA:47844]

Sub-pathway: thiamine diphosphate from thiamine phosphate
Step 1 of 1: thiamine-phosphate kinase (EC 2.7.4.16). Genes: thiL (Cop2CBH44_01170, A0A7G1HTL5)
  thiamine phosphate + ATP = thiamine diphosphate + ADP [RHEA:15913]

Not placed at a step:
Member: phosphomethylpyrimidine synthase (EC 4.1.99.17). Genes: thiC (Cop2CBH44_00170, A0A7G1HT99)
  5-amino-1-(5-phospho-beta-D-ribosyl)imidazole + S-adenosyl-L-methionine = 4-amino-2-methyl-5-(phosphooxymethyl)pyrimidine + CO + 5'-deoxyadenosine + formate + L-methionine + 3 H(+) [RHEA:24840]
Member: thiazole synthase (EC 2.8.1.10). Genes: thiG (Cop2CBH44_00160, A0A7G1HRT3)
  [ThiS sulfur-carrier protein]-C-terminal-Gly-aminoethanethioate + 2-iminoacetate + 1-deoxy-D-xylulose 5-phosphate = [ThiS sulfur-carrier protein]-C-terminal Gly-Gly + 2-[(2R,5Z)-2-carboxy-4-methylthiazol-5(2H)-ylidene]ethyl phosphate + 2 H2O + H(+) [RHEA:26297]
